S-adenosylmethioninamine biosynthesis in Aphanomyces astaci

Class: Amine and polyamine biosynthesis. Proteins placed by automatic annotation (unreviewed entries).

Sub-pathway: S-adenosylmethioninamine from S-adenosyl-L-methionine
Step 1 of 1: adenosylmethionine decarboxylase (EC 4.1.1.50). Genes: B5M09_002345 (W4FEB4)
  S-adenosyl-L-methionine + H(+) = S-adenosyl 3-(methylsulfanyl)propylamine + CO2 [RHEA:15981]
